One subsystem of EMBL GEMs Thiohalomonas denitrificans HLD2, a genome-scale metabolic model of Thiohalomonas denitrificans HLD2: 4 reactions and 3 genes.
The model file names no subsystems; reactions are grouped by the subsystem or pathway that their identifiers have in BiGG, VMH, KEGG or MetaCyc, so a group may be only a fragment of its pathway.

1. Adenylate kinase (d form)
   DAMP + DATP <=> 2 DADP  (cytosol)
   Genes: WP_092994744.1

2. Adenylate kinase
   CMP + CTP <=> 2 CDP  (cytosol)
   Genes: WP_092991841.1

3. Adenylate kinase
   CTP + DCMP <=> CDP + DCDP  (cytosol)
   Genes: WP_092991841.1

4. Sulfate adenylyltransferase, EC 2.7.7.4
   ATP + H+ + Sulfate => Adenosine 5'-phosphosulfate + Diphosphate  (cytosol)
   Genes: WP_092992741.1

Genes: WP_092994744.1, WP_092991841.1, WP_092992741.1

Subsystem: Nucleotides